Phosphotransferase system (PTS) - Megalodesulfovibrio gigas
KEGG pathway dgg02060
Organism: Megalodesulfovibrio gigas (Prokaryotes > Bacteria > Thermodesulfobacteriota > Megalodesulfovibrio)
The steps and any description are KEGG's general ones. This genome's genes are matched to them by orthology.
Class: Environmental Information Processing > Membrane transport

Interactions and regulation (reference wiring, genes placed by orthology):
- ptsA activates DGI_3113 [ptsH] by phosphorylation.
- DGI_3113 [ptsH] activates DGI_2713 [celB] and the complex of DGI_3114 [manZ] + DGI_2414 [manXa] by phosphorylation.
- The complex of DGI_3114 [manZ] + DGI_2414 [manXa] is linked to D-Mannose 6-phosphate (relation type not given).
- DGI_2713 [celB] is linked to N,N'-Diacetylchitobiose 6'-phosphate/6-Phospho-beta-D-glucosyl-(1,4)-D-glucose (relation type not given).
- D-Mannose is linked to the complex of DGI_3114 [manZ] + DGI_2414 [manXa] (relation type not given).
- Nitrogen is linked to ptsN (relation type not given).
- Cellobiose/Chitobiose is linked to DGI_2713 [celB] (relation type not given).

Genes:
- ptsA (DGI_3112): putative phosphoenolpyruvate-protein phosphotransferase [K08483; EC 2.7.3.9]
- DGI_3113: putative phosphotransferase system, phosphocarrier protein HPr [K02784]
- DGI_2713: putative EAL domain protein [K02761]
- DGI_2414: putative PTS system transporter subunit IIA [K02793; EC 2.7.1.191]
- DGI_3114: putative PTS system mannose/fructose/sorbose family transporter subunit IID [K02796]
- ptsN (DGI_2416): putative PTS IIA-like nitrogen-regulatory protein PtsN [K02806; EC 2.7.1.-]
